# PSME3IP1
Organism: Homo sapiens

Predicted complexes listed under this subunit:
1. PSME3, PSME3IP1 [hu.MAP2]
2. CAMTA2, PSME3IP1 [hu.MAP3]
3. PSME3IP1, TP53TG5 [hu.MAP3]
4. PSME3, FBXL19, PSME3IP1 [hu.MAP2]
5. PSME3, FBXL19, ZBTB9, PSME3IP1 [hu.MAP]
6. PSME3, FBXL19, RSRP1, PSME3IP1 [hu.MAP]
7. RAB40AL, RAB40A, RASL10B, PSME3IP1 [hu.MAP2]
8. PSME3, FBXL19, ZBTB9, RSRP1, PSME3IP1 [hu.MAP2]
9. RAB40AL, SPTB, RAB40B, RAB40A, PSME3IP1 [hu.MAP2]